Organism: Cardiobacterium valvarum. Proteins placed by automatic annotation (unreviewed entries).

Sub-pathway: L-glutamate from L-proline
Step 2 of 2: L-glutamate gamma-semialdehyde dehydrogenase (EC 1.2.1.88); proline dehydrogenase (EC 1.5.5.2). Genes: putA (NCTC13294_01669, A0A381EAS7)
  L-glutamate 5-semialdehyde + NAD(+) + H2O = L-glutamate + NADH + 2 H(+) [RHEA:30235]
  L-proline + a quinone = (S)-1-pyrroline-5-carboxylate + a quinol + H(+) [RHEA:23784]

Pathway: L-proline degradation into L-glutamate (amino-acid degradation) in Cardiobacterium valvarum.
